DNA damage response > photoreactivation
Digitaria exilis, MapMan bin assignment (PLAZA 5.0)

Identifier: 14.9
Parent bin: DNA damage response
Child terms with annotated genes: DNA damage response > photoreactivation > 6-4-type photolyase (UVR3) (1); DNA damage response > photoreactivation > class II photolyase (PHR1) (2)

DNA damage response > photoreactivation > 6-4-type photolyase (UVR3) (1):
- Dexi1A01G0008560

DNA damage response > photoreactivation > class II photolyase (PHR1) (2):
- Dexi9A01G0025440
- Dexi9B01G0025000
